# Terpenoid backbone biosynthesis - Moraxella bovis
KEGG pathway mboi00900
Organism: Moraxella bovis (Prokaryotes > Bacteria > other Gammaproteobacteria > Moraxella)
Derived from the reference map by orthology, which does not show that the pathway is active here.
Class: Metabolism > Metabolism of terpenoids and polyketides

Terpenoids, also known as isoprenoids, are a large class of natural products consisting of isoprene (C5) units. There are two biosynthetic pathways, the mevalonate pathway and the non-mevalonate pathway or the MEP/DOXP pathway, for the terpenoid building blocks: isopentenyl diphosphate (IPP) and dimethylallyl diphosphate (DMAPP). The action of prenyltransferases then generates higher-order building blocks: geranyl diphosphate (GPP), farsenyl diphosphate (FPP), and geranylgeranyl diphosphate (GGPP), which are the precursors of monoterpenoids (C10), sesquiterpenoids (C15), and diterpenoids (C20), respectively. Condensation of these building blocks gives rise to the precursors of sterols (C30) and carotenoids (C40). The MEP/DOXP pathway is absent in higher animals and fungi, but in green plants the MEP/DOXP and mevalonate pathways co-exist in separate cellular compartments. The MEP/DOXP pathway, operating in the plastids, is responsible for the formation of essential oil monoterpenes and linalyl acetate, some sesquiterpenes, diterpenes, and carotenoids and phytol. The mevalonate pathway, operating in the cytosol, gives rise to triterpenes, sterols, and most sesquiterpenes.

## C5 isoprenoid biosynthesis, non-mevalonate pathway (module M00096, partly present)
Step 1: D-Glyceraldehyde 3-phosphate + Pyruvate <=> 1-Deoxy-D-xylulose 5-phosphate. Pyruvate + D-Glyceraldehyde 3-phosphate <=> 1-Deoxy-D-xylulose 5-phosphate + CO2 (R05636, EC 2.2.1.7). Catalysed by 1-deoxy-D-xylulose-5-phosphate synthase: DQF64_03665.
Step 2: 1-Deoxy-D-xylulose 5-phosphate => 2-C-Methyl-D-erythritol 4-phosphate. 2-C-Methyl-D-erythritol 4-phosphate + NADP+ <=> 1-Deoxy-D-xylulose 5-phosphate + NADPH + H+ (R05688, EC 1.1.1.267). Catalysed by 1-deoxy-D-xylulose-5-phosphate reductoisomerase: DQF64_03045.
Step 3: 2-C-Methyl-D-erythritol 4-phosphate => 4-(Cytidine 5'-diphospho)-2-C-methyl-D-erythritol. 2-C-Methyl-D-erythritol 4-phosphate + CTP <=> 4-(Cytidine 5'-diphospho)-2-C-methyl-D-erythritol + Diphosphate (R05633, EC 2.7.7.60). Catalysed by 2-C-methyl-D-erythritol 4-phosphate cytidylyltransferase: DQF64_09245.
Step 4: 4-(Cytidine 5'-diphospho)-2-C-methyl-D-erythritol => 2-Phospho-4-(cytidine 5'-diphospho)-2-C-methyl-D-erythritol. 4-(Cytidine 5'-diphospho)-2-C-methyl-D-erythritol + ATP <=> 2-Phospho-4-(cytidine 5'-diphospho)-2-C-methyl-D-erythritol + ADP (R05634, EC 2.7.1.148). Catalysed by 4-diphosphocytidyl-2-C-methyl-D-erythritol kinase: DQF64_11845.
Step 5: 2-Phospho-4-(cytidine 5'-diphospho)-2-C-methyl-D-erythritol => 2-C-Methyl-D-erythritol 2,4-cyclodiphosphate. 2-Phospho-4-(cytidine 5'-diphospho)-2-C-methyl-D-erythritol <=> 2-C-Methyl-D-erythritol 2,4-cyclodiphosphate + CMP (R05637, EC 4.6.1.12). Catalysed by 2-C-methyl-D-erythritol 2,4-cyclodiphosphate synthase: DQF64_08785.
Step 6: 2-C-Methyl-D-erythritol 2,4-cyclodiphosphate => 1-Hydroxy-2-methyl-2-butenyl 4-diphosphate. 2-C-Methyl-D-erythritol 2,4-cyclodiphosphate + 2 Reduced ferredoxin <=> 1-Hydroxy-2-methyl-2-butenyl 4-diphosphate + H2O + 2 Oxidized ferredoxin (R08689, EC 1.17.7.1). Catalysed by (E)-4-hydroxy-3-methylbut-2-enyl-diphosphate synthase: DQF64_04100. Alternatively: 1-Hydroxy-2-methyl-2-butenyl 4-diphosphate + H2O + Oxidized flavodoxin <=> 2-C-Methyl-D-erythritol 2,4-cyclodiphosphate + Reduced flavodoxin (R10859, EC 1.17.7.3). Catalysed by (E)-4-hydroxy-3-methylbut-2-enyl-diphosphate synthase: DQF64_04100.
Step 7: 1-Hydroxy-2-methyl-2-butenyl 4-diphosphate => Isopentenyl diphosphate. 1-Hydroxy-2-methyl-2-butenyl 4-diphosphate + 2 Reduced ferredoxin + 2 H+ <=> Isopentenyl diphosphate + 2 Oxidized ferredoxin + H2O (R05884, EC 1.17.7.4). Catalysed by 4-hydroxy-3-methylbut-2-en-1-yl diphosphate reductase: DQF64_09580.
Step 8: Isopentenyl diphosphate <=> Dimethylallyl diphosphate. Reaction R01123. No gene is listed for this step.

## C10-C20 isoprenoid biosynthesis, bacteria (module M00364, partly present)
Step 1: Dimethylallyl diphosphate + Isopentenyl diphosphate => Geranyl diphosphate. Dimethylallyl diphosphate + Isopentenyl diphosphate <=> Diphosphate + Geranyl diphosphate (R01658, EC 2.5.1.1). Catalysed by farnesyl diphosphate synthase: DQF64_01635.
Step 2: Geranyl diphosphate + Isopentenyl diphosphate => trans,trans-Farnesyl diphosphate. Geranyl diphosphate + Isopentenyl diphosphate <=> Diphosphate + trans,trans-Farnesyl diphosphate (R02003, EC 2.5.1.10). Catalysed by farnesyl diphosphate synthase: DQF64_01635.
Step 3: trans,trans-Farnesyl diphosphate + Isopentenyl diphosphate => Geranylgeranyl diphosphate. Reaction R02061. No gene is listed for this step.

## Further reactions
- Acetyl-CoA <=> Acetoacetyl-CoA. 2 Acetyl-CoA <=> CoA + Acetoacetyl-CoA (R00238, EC 2.3.1.9). Catalysed by acetyl-CoA C-acetyltransferase: DQF64_07950.
- 1-Hydroxy-2-methyl-2-butenyl 4-diphosphate => Dimethylallyl diphosphate. Dimethylallyl diphosphate + 2 Oxidized ferredoxin + H2O <=> 1-Hydroxy-2-methyl-2-butenyl 4-diphosphate + 2 Reduced ferredoxin + 2 H+ (R08210, EC 1.17.7.4). Catalysed by 4-hydroxy-3-methylbut-2-en-1-yl diphosphate reductase: DQF64_09580.
- trans,trans-Farnesyl diphosphate => di-trans,poly-cis-Undecaprenyl diphosphate. trans,trans-Farnesyl diphosphate + 8 Isopentenyl diphosphate <=> di-trans,poly-cis-Undecaprenyl diphosphate + 8 Diphosphate (R06447, EC 2.5.1.31). Catalysed by undecaprenyl diphosphate synthase: uppS (DQF64_03020).
- trans,trans-Farnesyl diphosphate => all-trans-Octaprenyl diphosphate. trans,trans-Farnesyl diphosphate + 5 Isopentenyl diphosphate <=> all-trans-Octaprenyl diphosphate + 5 Diphosphate (R09248, EC 2.5.1.90). Catalysed by octaprenyl-diphosphate synthase: DQF64_04305.
